Target: Stk17b
Organism: Rattus norvegicus (translated from human by orthology)
Evidence: text mining, prediction, high-throughput screens or automatic expansion of pathway diagrams; not curated as such by hand
Identifier: Q91XS8
Protein name: Serine/threonine-protein kinase 17B

Text-mined or predicted regulation:
A0A8I5ZY95 induces transcription of Stk17b [ExTRI, ReMap, DoRothEA confidence D; PMID 23398943]
Transcription factors without a cited paper, each regulates transcription of Stk17b: A0A8I5ZMQ8, A6IHU9, E2f4, Ets1, Fos, Foxa1, Mitf, Runx1, Tal1, Tfap2c [PAZAR, DoRothEA confidence D]; A6HIJ2, Hmbox1 [JASPAR, ReMap, DoRothEA confidence C]; Bcl6, Foxm1, Maf, Rbpj, Stat5b [ReMap, DoRothEA confidence D]; Taf1 [ENCODE-proximal]